Exchange and demand reactions in Bacillus horneckiae FJAT 2351
Subsystem of EMBL GEMs Bacillus horneckiae FJAT 2351, a genome-scale metabolic model of Bacillus horneckiae FJAT 2351. It holds 176 reactions.

Boundary reactions, extracellular space, both ways: (S)-Propane-1,2-diol; D-Glucose; H2O; 2-Dehydro-D-gluconate; H+; Bicarbonate; 2 Hydroxymethyl phenol; 2-Phosphoglycolate; L-Leucine; 3'-AMP; 3'-cmp; 3'-GMP; 3-Methylbutanoic acid; L-alanine-D-glutamate-meso-2,6-diaminoheptanedioate; 3'-UMP; 4-Hydroxybenzaldehyde; 4-Hydroxybenzoate; L-Alanine; Chloride; 5-Dehydro-D-gluconate; 5-Methylthio-D-ribose; Dextrin; L-Arabinose; L Arabinitol; 4-Aminobutanoate; Acetaldehyde; N-Acetyl-D-glucosamine; Acetate; Phosphate; Riboflavin; R Acetoin; Ammonium; Agmatine; L-Malate; D-Alanyl-D-alanine; D-Alanine; L-Glutamine; Glycine; L-Serine; L-Threonine; L-Arginine; Allantoin; Cys-Gly; Maltose; Maltotriose; N-Acetyl-D-glucosamine(anhydrous)N-Acetylmuramic acid; D Arabinose; Fe3+; Arbutin; L-Lysine; L-Aspartate; L-Phenylalanine; Potassium; L-Proline; Beta-Alanine; Cellobiose; Methanol; Alpha Methyl D glucoside; Beta Methylglucoside; Butanol; Butyrate (n-C4:0); Benzaldehyde; Benzoate; Calcium; 1,5-Diaminopentane; Cellulose (n=6 repeating units); Choline sulfate; Magnesium; Mn2+; Co2+; Zinc; Succinate; Formate; CO2; Cu2+; O2; L-Glutamate; Cytidine; Decanoate (n-C10:0); Deoxycytidine; 2-Dehydro-3-deoxy-D-gluconate; D-Serine; D-Galacturonate; Octadecanoate (n-C18:0); Tetradecanoate (n-C14:0); Ethanolamine; Ethanol; H2; Fe2+; D-Fructose; L-Fucose; Sn-Glycero-3-phosphoethanolamine; D-Galactose; D-Galactonate; Galactitol; D-Glucosamine; D-Gluconate; D Gluconate; D-Glucuronate; Glycerol 3-phosphate; D-Glyceraldehyde; Glycine betaine; Glycolate; Glycerol; Guanine; Hydrogen sulfide; 3-hydroxycinnamic acid; Protoheme; Hexanesulfonate; L-Histidine; 4-Hydroxyphenylacetate; Hydroquinone; Hypoxanthine; Hexanoate (n-C6:0); Taurine; Indole 3 acetaldehyde; L-Isoleucine; L-Lactate; Maltoheptaose; Two linked disacharide pentapeptide murein units (uncrosslinked, middle of chain); Two disacharide linked murein units, pentapeptide crosslinked tetrapeptide (A2pm->D-ala) (middle of chain); Two disacharide linked murein units, pentapeptide corsslinked tripeptide (A2pm->A2pm) (middle of chain); Three linked disacharide pentapeptide murein units (uncrosslinked, middle of chain); Three disacharide linked murein units (pentapeptide crosslinked tetrapeptide (A2pm->D-ala) tetrapeptide corsslinked tetrapeptide (A2pm->D-ala)) (middle of chain); Two disacharide linked murein units, tetrapeptide corsslinked tetrapeptide (A2pm->D-ala) (middle of chain); Three disacharide linked murein units (tetrapeptide crosslinked tetrapeptide (A2pm->D-ala) & tetrapeptide corsslinked tetrapeptide (A2pm->D-ala)) (middle of chain); Two linked disacharide pentapeptide and tetrapeptide murein units (uncrosslinked, middle of chain); Two linked disacharide tetrapeptide murein units (uncrosslinked, middle of chain); Two linked disacharide tetrapeptide and tripeptide murein units (uncrosslinked, middle of chain); Two linked disacharide pentapeptide and tripeptide murein units (uncrosslinked, middle of chain); Melibiose; L-Methionine; L Methionine S oxide; D-Mannitol; Molybdate; Undecaprenyl-diphospho-N-acetylmuramoyl-(N-acetylglucosamine)-L-ala-D-glu-meso-2,6-diaminopimeloyl-D-ala-D-ala; Undecaprenyl diphosphate; Nicotinate; Nitrite; Nitrate; Nitric oxide; Uridine; Undecaprenyl diphosphate galactose-rhamnose-mannose-abequose-acetyl; Octanoate (n-C8:0); (R)-Pantothenate; Propanal; Propionate (n-C3:0); L-Prolinylglycine; O-Phospho-L-serine; Pullulan (n=1200 repeat units, alpha-1,4 and alph-1,6 bounds).

Boundary reactions, extracellular space, both ways: Pyruvate; Sulfate; Urate; L-Tryptophan; L-Tyrosine; L-Valine; Raffinose; Ribitol; Spermidine; D-Ribose; Salicin; D-Sorbitol; Sulfite; Sulfur; Sucrose; Thiamin; Thymidine; Thymine; Toluene; Trehalose; Undecaprenyl phosphate; Uracil; Xanthine; D-Xylose.

Boundary reactions, cytosol, leaves the system: Bis-molybdopterin guanine dinucleotide; (2R,4S)-2-methyl-2,3,3,4-tetrahydroxytetrahydrofuran.